Organism: Thalassotalea piscium. Proteins placed by automatic annotation (unreviewed entries).

Sub-pathway: L-homoserine from L-aspartate
Step 1 of 3: aspartate kinase (EC 2.7.2.4). Genes: HNQ55_003426 (A0A7X0TUY8)
  L-aspartate + ATP = 4-phospho-L-aspartate + ADP [RHEA:23776]
Step 1 of 3: aspartate kinase (EC 2.7.2.4); homoserine dehydrogenase (EC 1.1.1.3). Genes: HNQ55_000293 (A0A7X0NE72), HNQ55_001957 (A0A7X0TTN7)
  L-aspartate + ATP = 4-phospho-L-aspartate + ADP [RHEA:23776]
  L-homoserine + NAD(+) = L-aspartate 4-semialdehyde + NADH + H(+) [RHEA:15757]
  L-homoserine + NADP(+) = L-aspartate 4-semialdehyde + NADPH + H(+) [RHEA:15761]
Step 2 of 3: aspartate-semialdehyde dehydrogenase (EC 1.2.1.11). Genes: asd (HNQ55_002705, A0A7X0NIN6)
  L-aspartate 4-semialdehyde + phosphate + NADP(+) = 4-phospho-L-aspartate + NADPH + H(+) [RHEA:24284]

Sub-pathway: L-methionine from L-homocysteine (MetH route)
Step 1 of 1: methionine synthase (EC 2.1.1.13). Genes: HNQ55_003086 (A0A7X0NJI5)
  (6S)-5-methyl-5,6,7,8-tetrahydrofolate + L-homocysteine = (6S)-5,6,7,8-tetrahydrofolate + L-methionine [RHEA:11172]

Sub-pathway: O-succinyl-L-homoserine from L-homoserine
Step 1 of 1: homoserine O-succinyltransferase (EC 2.3.1.46). Genes: metAS (HNQ55_003087, A0A7X0NJE5)
  L-homoserine + succinyl-CoA = O-succinyl-L-homoserine + CoA [RHEA:22008]

Pathway: L-methionine biosynthesis via de novo pathway (amino-acid biosynthesis) in Thalassotalea piscium.
